Na+-translocating NADH dehydrogenase in Pseudothermotoga lettingae TMO

Genome GCF_000017865.1 (Thermotogota); 4 of 7 orthologous groups present.

- NqrC, Na+-transporting NADH:ubiquinone oxidoreductase, subunit NqrC (COG2869; EC 7.2.1.1): TLET_RS04440 (WP_012002915.1, 202 aa)
- NqrD, Na+-transporting NADH:ubiquinone oxidoreductase, subunit NqrD (COG1347; EC 7.2.1.1): TLET_RS04435 (WP_012002914.1, 201 aa)
- NqrE, Na+-transporting NADH:ubiquinone oxidoreductase, subunit NqrE (COG2209; EC 7.2.1.1): TLET_RS04430 (WP_012002913.1, 195 aa)
- NqrF, Na+-transporting NADH:ubiquinone oxidoreductase, subunit NqrF (COG2871; EC 7.2.1.1): TLET_RS04425 (WP_012002912.1, 370 aa)
Not found in this genome: NqrA (COG1726), NqrB (COG1805), NqrM (COG2991)
